One subsystem of Gut microbiome atlas model msp_1831, a genome-scale metabolic model of unclassified Lachnospiraceae (metagenomic species pangenome msp_1831): 6 reactions.
The model file names no subsystems; reactions are grouped by the subsystem or pathway that their identifiers have in BiGG, VMH, KEGG or MetaCyc, so a group may be only a fragment of its pathway.

1. 2-Dehydro-3-deoxy-D-octonate-8-phosphate, EC 2.5.1.55, 4.1.2.16
   H2O + Phosphoenolpyruvate + D-Arabinose5-phosphate => Phosphate + H+ + 3-Deoxy-D-manno-octulosonate8-phosphate  (cytosol)

2. UDP-2,3-bis(3-hydroxytetradecanoyl)glucosamine diphosphatase, EC 3.6.1.-
   H2O + UDP-2,3-bis(3-hydroxytetradecanoyl)glucosamine => UMP + Lipid X  (cytosol)

3. UDP-2,3-bis(3-hydroxytetradecanoyl)-beta-D-glucosamine:2,3-bis-(3-, EC 2.4.1.182
   UDP-2,3-bis(3-hydroxytetradecanoyl)glucosamine + Lipid X <=> UDP + Lipid A disaccharide  (cytosol)

4. UDP-3-O-acetylglucosamine deacetylase, EC 3.5.1.-
   H2O + UDP-3-O-(beta-hydroxymyristoyl)-N-acetylglucosamine => Acetate + UDP-3-O-(beta-hydroxymyristoyl)-D-glucosamine  (cytosol)

5. sedoheptulose 7-phosphate isomerase, EC 5.-.-.-
   Sedoheptulose7-phosphate <=> D-Glycero-D-manno-heptose7-phosphate  (cytosol)

6. D-glycero-D-manno-heptose 1,7-bisphosphate phosphatase, EC 3.1.-.-
   H2O + D-Glycero-D-manno-heptose1-7-bisphosphate => Phosphate + H+ + D-Glycero-D-manno-heptose1-phosphate  (cytosol)

Subsystem: Lipopolysaccharide biosynthesis